Organism: Zea mays
Source: MapMan bin assignment (PLAZA 5.0)

Genes assigned to this bin (3):
- LOC100304236 (uncharacterized LOC100304236)
- LOC100383288 (uncharacterized LOC100383288)
- Zm00001eb252110

MapMan bin: Protein biosynthesis > mRNA quality control > NMD Nonsense-Mediated Decay > effector protein (UPF1)
Identifier: 17.3.2.3
Parent bin: Protein biosynthesis > mRNA quality control > NMD Nonsense-Mediated Decay
